GPC6
Organism: Homo sapiens
Evidence: text mining, prediction, high-throughput screens or automatic expansion of pathway diagrams; not curated as such by hand
Identifier: Q9Y625
Protein name: Glypican-6

Text-mined or predicted regulation:
Transcription factors without a cited paper, each regulates transcription of GPC6: ATF4, EOMES, HHEX, HOXB13, LEF1, MYBL2, NR2F6, ONECUT1, RXRA, SMAD3, SMAD4, SOX11 [ReMap, DoRothEA confidence D]; CEBPA, TP53 [PAZAR, ReMap, DoRothEA confidence B]; CTCF, E2F1, EGR1, ESR1, ETS1, FOS, FOXA1, GATA2, GATA3, HNF4A, PRDM14, RUNX1, SOX2, SPI1, STAT1, TAL1, TFAP2C, ZNF263 [PAZAR, DoRothEA confidence D]; EP300, TRIM28 [ENCODE-proximal]; NANOG, POU5F1 [HOCOMOCO, ReMap, DoRothEA confidence C]